A KEGG organism pathway
Organism: Corynebacterium glucuronolyticum (Prokaryotes > Bacteria > Actinomycetota > Corynebacterium)
Genes are placed on KEGG's reference pathway by orthology. The organism may not use every step.

Reaction sequence 1 (genes listed for only part of it):
Step 1: L-Aspartate => Iminoaspartate. Reaction R00481 or R07410 or R07407. No gene is listed for this step.
Step 2: Iminoaspartate => Quinolinate. Reaction R04292. No gene is listed for this step.
Step 3: Quinolinate => Nicotinate D-ribonucleotide. Nicotinate D-ribonucleotide + Diphosphate + CO2 <=> Quinolinate + 5-Phospho-alpha-D-ribose 1-diphosphate (R03348, EC 2.4.2.19). Catalysed by nicotinate-nucleotide pyrophosphorylase (carboxylating): nadC (I6J20_05970).
Step 4: Nicotinate D-ribonucleotide <=> Deamino-NAD+. ATP + Nicotinate D-ribonucleotide <=> Diphosphate + Deamino-NAD+ (R03005, EC 2.7.7.18). Catalysed by nicotinate-nucleotide adenylyltransferase: I6J20_00895.
Step 5: Deamino-NAD+ => NAD+. ATP + Deamino-NAD+ + Ammonia <=> AMP + Diphosphate + NAD+ (R00189, EC 6.3.1.5). Catalysed by NAD+ synthase: nadE (I6J20_00140).

Further reactions:
Succinate semialdehyde => Succinate. Succinate semialdehyde + NAD+ + H2O <=> Succinate + NADH + H+ (R00713, EC 1.2.1.16). Catalysed by succinate-semialdehyde dehydrogenase / glutarate-semialdehyde dehydrogenase: I6J20_05975, I6J20_09440, I6J20_11635, I6J20_11660.
Succinate semialdehyde => Succinate. Succinate semialdehyde + NADP+ + H2O <=> Succinate + NADPH + H+ (R00714, EC 1.2.1.16, 1.2.1.79). Catalysed by succinate-semialdehyde dehydrogenase / glutarate-semialdehyde dehydrogenase: I6J20_05975, I6J20_09440, I6J20_11635, I6J20_11660.
Nicotinate D-ribonucleotide <=> Nicotinate. Nicotinate D-ribonucleotide + Diphosphate + ADP + Orthophosphate <=> Nicotinate + 5-Phospho-alpha-D-ribose 1-diphosphate + ATP + H2O + H+ (R01724, EC 6.3.4.21). Catalysed by nicotinate phosphoribosyltransferase: I6J20_00210.
Nicotinate D-ribonucleotide => Nicotinate D-ribonucleoside. Nicotinate D-ribonucleotide + H2O <=> Nicotinate D-ribonucleoside + Orthophosphate (R03346, EC 3.1.3.5). Catalysed by 5'-nucleotidase: I6J20_06795.
Nicotinate D-ribonucleoside <=> Nicotinate. Nicotinate D-ribonucleoside + Orthophosphate <=> Nicotinate + alpha-D-Ribose 1-phosphate + H+ (R02295, EC 2.4.2.1). Catalysed by purine-nucleoside phosphorylase: deoD (I6J20_09235).
Deamino-NAD+ => Nicotinate D-ribonucleotide. Deamino-NAD+ + H2O <=> AMP + Nicotinate D-ribonucleotide (R03004, EC 3.6.1.22). Catalysed by NAD+ diphosphatase: I6J20_06485.
Nicotinamide => Nicotinate. Nicotinamide + H2O <=> Nicotinate + Ammonia (R01268, EC 3.5.1.19). Catalysed by nicotinamidase/pyrazinamidase: I6J20_06330.
NAD+ => Nicotinamide D-ribonucleotide. NAD+ + H2O <=> AMP + Nicotinamide D-ribonucleotide (R00103, EC 3.6.1.22). Catalysed by NAD+ diphosphatase: I6J20_06485.
Nicotinamide D-ribonucleotide <=> NAD+. ATP + Nicotinamide D-ribonucleotide <=> Diphosphate + NAD+ (R00137, EC 2.7.7.18). Catalysed by nicotinate-nucleotide adenylyltransferase: I6J20_00895.
NAD+ => NADP+. ATP + NAD+ <=> ADP + NADP+ (R00104, EC 2.7.1.23). Catalysed by NAD+ kinase: I6J20_04060.
NAD+ => Nicotinamide. NAD+ + Histone N6-acetyl-L-lysine + H2O <=> Nicotinamide + Histone-L-lysine + O-Acetyl-ADP-ribose + H+ (R10633, EC 2.3.1.286). Catalysed by NAD-dependent protein deacetylase/lipoamidase: I6J20_08910.
NAD+ => Nicotinamide. NAD+ + Protein N6-acetyl-L-lysine + H2O <=> Nicotinamide + Protein lysine + O-Acetyl-ADP-ribose + H+ (R10634, EC 2.3.1.286). Catalysed by NAD-dependent protein deacetylase/lipoamidase: I6J20_08910.
Nicotinamide D-ribonucleotide => Nicotinate D-ribonucleotide. Nicotinamide D-ribonucleotide + H2O <=> Nicotinate D-ribonucleotide + Ammonia (R02322, EC 3.5.1.42). Catalysed by nicotinamide-nucleotide amidase: I6J20_02505.
Nicotinamide D-ribonucleotide => Nicotinamide-beta-riboside. Nicotinamide D-ribonucleotide + H2O <=> Nicotinamide-beta-riboside + Orthophosphate (R02323, EC 3.1.3.5). Catalysed by 5'-nucleotidase: I6J20_06795.
Nicotinamide-beta-riboside <=> Nicotinamide. Nicotinamide-beta-riboside + Orthophosphate <=> Nicotinamide + alpha-D-Ribose 1-phosphate (R02294, EC 2.4.2.1). Catalysed by purine-nucleoside phosphorylase: deoD.

Name of this pathway: Nicotinate and nicotinamide metabolism - Corynebacterium glucuronolyticum
KEGG pathway cglu00760
Class: Metabolism > Metabolism of cofactors and vitamins
